Lipopolysaccharide Biosynthesis / Recycling in Mycobacterium haemophilum DSM 44634 ATCC 29548
Subsystem of EMBL GEMs Mycobacterium haemophilum DSM 44634 ATCC 29548, a genome-scale metabolic model of Mycobacterium haemophilum DSM 44634 ATCC 29548. It holds 4 reactions.
The model file names no subsystems; reactions are grouped by the subsystem or pathway that their identifiers have in BiGG, VMH, KEGG or MetaCyc, so a group may be only a fragment of its pathway.

1. Galactosyltransferase LPS O antigen biosynthesis (OGLT)
   Undecaprenyl phosphate + UDPgalactose => UMP + Undecaprenyl-diphosphate-galactose  (cytosol)

2. Rhamnosyl transferase LPS O antigen biosynthesis (ORLT)
   DTDP-L-rhamnose + Undecaprenyl-diphosphate-galactose => DTDP + H+ + Undecaprenyl-diphosphate-galactose-rhamnose  (cytosol)

3. Mannosyl transferase LPS O antigen biosynthesis (OMLT)
   GDP-D-mannose + Undecaprenyl-diphosphate-galactose-rhamnose => GDP + H+ + Undecaprenyl-diphosphate-galactose-rhamnose-mannose  (cytosol)

4. Abequosyl transferase LPS O antigen biosynthesis (OALT)
   Undecaprenyl-diphosphate-galactose-rhamnose-mannose + CDP-abequose => CDP + H+ + Undecaprenyl diphosphate galactose-rhamnose-mannose-abequose  (cytosol)